L-leucine biosynthesis in Hansschlegelia beijingensis

Class: Amino-acid biosynthesis. Proteins placed by automatic annotation (unreviewed entries).

Sub-pathway: L-leucine from 3-methyl-2-oxobutanoate
Step 1 of 4: 2-isopropylmalate synthase (EC 2.3.3.13). Genes: leuA (GGR24_002355, A0A7W6GFV2)
  3-methyl-2-oxobutanoate + acetyl-CoA + H2O = (2S)-2-isopropylmalate + CoA + H(+) [RHEA:21524]
Step 2 of 4: 3-isopropylmalate dehydratase (EC 4.2.1.33). Genes: leuC (GGR24_002558, A0A7W6CZF6), leuD (GGR24_001621, A0A7W6GGP7)
  (2R,3S)-3-isopropylmalate = (2S)-2-isopropylmalate [RHEA:32287]
Step 3 of 4: 3-isopropylmalate dehydrogenase (EC 1.1.1.85). Genes: leuB (GGR24_001648, A0A7W6GEK3)
  (2R,3S)-3-isopropylmalate + NAD(+) = 4-methyl-2-oxopentanoate + CO2 + NADH [RHEA:32271]
Step 4 of 4: branched-chain-amino-acid transaminase (EC 2.6.1.42). Genes: ilvE (GGR24_000198, A0A7W6CZD7)
  L-isoleucine + 2-oxoglutarate = (S)-3-methyl-2-oxopentanoate + L-glutamate [RHEA:24801]
  L-valine + 2-oxoglutarate = 3-methyl-2-oxobutanoate + L-glutamate [RHEA:24813]
  L-leucine + 2-oxoglutarate = 4-methyl-2-oxopentanoate + L-glutamate [RHEA:18321]
